Organism: Mus musculus
Source: Rat Genome Database disease ontology annotations
Evidence codes: ISO sequence orthology

Genes annotated directly (1):
- Tert (telomerase reverse transcriptase): ISO from ClinVar PMID:23348503

Disease: hepatosplenic T-cell lymphoma
A mature T-cell and NK-cell lymphoma that is characterized by the presence of medium-size neoplastic lymphocytes infiltrating the hepatic sinusoids and that originates from cytotoxic T-cells, usually of gamma/delta T-cell type.
Identifier: DOID:0081049
Parent terms: is a mature T-cell and NK-cell lymphoma
